Lipoprotein biosynthesis (signal peptide cleavage) in Actinopolyspora mortivallis

Class: Protein modification. Proteins placed by automatic annotation (unreviewed entries).

Other members. Genes: lspA (CEP50_05600, A0A2T0GZ49)
